Organism: Streptococcus minor. Proteins placed by automatic annotation (unreviewed entries).

Sub-pathway: glycine from L-serine
Step 1 of 1: glycine hydroxymethyltransferase (EC 2.1.2.1). Genes: glyA (EII38_01165, A0A3P1VDV2)
  (6R)-5,10-methylene-5,6,7,8-tetrahydrofolate + glycine + H2O = (6S)-5,6,7,8-tetrahydrofolate + L-serine [RHEA:15481]

Pathway: glycine biosynthesis (amino-acid biosynthesis) in Streptococcus minor.
